Steroid degradation - Erythrobacter aureus
KEGG pathway err00984
Organism: Erythrobacter aureus (Prokaryotes > Bacteria > Alphaproteobacteria > Erythrobacter)
The steps and any description are KEGG's general ones. This genome's genes are matched to them by orthology.
Only part of this genome's gene assignments is listed here.
Class: Metabolism > Xenobiotics biodegradation and metabolism

Reactions:
3,4-Dihydroxy-9,10-secoandrosta-1,3,5(10)-triene-9,17-dione => 3-Hydroxy-5,9,17-trioxo-4,5:9,10-disecoandrosta-1(10),2-dien-4-oate. 3,4-Dihydroxy-9,10-secoandrosta-1,3,5(10)-triene-9,17-dione + Oxygen <=> 3-Hydroxy-5,9,17-trioxo-4,5:9,10-disecoandrosta-1(10),2-dien-4-oate (R04597, EC 1.13.11.25). Catalysed by 3,4-dihydroxy-9,10-secoandrosta-1,3,5(10)-triene-9,17-dione 4,5-dioxygenase: DVR09_05400.
3-[(3aS,4S,5R,7aS)-5-Hydroxy-7a-methyl-1-oxooctahydro-1H-inden-4-yl]-3-oxopropanoyl-CoA => Acetyl-CoA + (3aS,4S,5R,7aS)-5-Hydroxy-7a-methyl-1-oxooctahydro-1H-indene-4-carboxyl-CoA. 3-[(3aS,4S,5R,7aS)-5-Hydroxy-7a-methyl-1-oxooctahydro-1H-inden-4-yl]-3-oxopropanoyl-CoA + CoA <=> (3aS,4S,5R,7aS)-5-Hydroxy-7a-methyl-1-oxooctahydro-1H-indene-4-carboxyl-CoA + Acetyl-CoA (R13479, EC 2.3.1.16). Catalysed by acetyl-CoA acyltransferase: DVR09_01695, DVR09_06025.
9-Carboxy-6-methyl-3,7-dioxononanoyl-CoA => Acetyl-CoA + 7-Carboxy-4-methyl-5-oxoheptanoyl-CoA. 9-Carboxy-6-methyl-3,7-dioxononanoyl-CoA + CoA <=> 7-Carboxy-4-methyl-5-oxoheptanoyl-CoA + Acetyl-CoA (R13483, EC 2.3.1.16). Catalysed by acetyl-CoA acyltransferase: DVR09_01695, DVR09_06025.
(25R)-3-Oxocholest-4-en-26-oyl-CoA <=> (25S)-3-Oxocholest-4-en-26-oyl-CoA (R13462, EC 5.1.99.4). Catalysed by alpha-methylacyl-CoA racemase: DVR09_04355, DVR09_13370.
3,24-Dioxocholest-4-en-26-oyl-CoA => Propanoyl-CoA + 3-Oxochol-4-en-24-oyl-CoA. 3,24-Dioxocholest-4-en-26-oyl-CoA + CoA <=> 3-Oxochol-4-en-24-oyl-CoA + Propanoyl-CoA (R13467, EC 2.3.1.16). Catalysed by acetyl-CoA acyltransferase: DVR09_01695, DVR09_06025.
3,22-Dioxochol-4-en-24-oyl-CoA => Acetyl-CoA + 3-Oxopregnene-20-carboxyl-CoA. 3,22-Dioxochol-4-en-24-oyl-CoA + CoA <=> 3-Oxopregnene-20-carboxyl-CoA + Acetyl-CoA (R13471, EC 2.3.1.16). Catalysed by acetyl-CoA acyltransferase: DVR09_01695, DVR09_06025.
